Phosphatidylglycerol biosynthesis in Trichophyton interdigitale MR816

Class: Phospholipid metabolism. Proteins placed by automatic annotation (unreviewed entries).

Sub-pathway: phosphatidylglycerol from CDP-diacylglycerol
Step 1 of 2: CDP-diacylglycerol--glycerol-3-phosphate 1-phosphatidyltransferase (EC 2.7.8.5). Genes: H109_03068 (A0A059JB59)
  a CDP-1,2-diacyl-sn-glycerol + sn-glycerol 3-phosphate = a 1,2-diacyl-sn-glycero-3-phospho-(1'-sn-glycero-3'-phosphate) + CMP + H(+) [RHEA:12593]
